A KEGG organism pathway
Organism: Lysobacter auxotrophicus (Prokaryotes > Bacteria > other Gammaproteobacteria > Lysobacter)
Derived from the reference map by orthology, which does not show that the pathway is active here.

[Reaction sequence 1]
(1) D-Ribulose 5-phosphate <=> D-Arabinose 5-phosphate. D-Arabinose 5-phosphate <=> D-Ribulose 5-phosphate (R01530, EC 5.3.1.13). Catalysed by arabinose-5-phosphate isomerase: LA521A_28840.
(2) D-Arabinose 5-phosphate => 3-Deoxy-D-manno-octulosonate 8-phosphate. 3-Deoxy-D-manno-octulosonate 8-phosphate + Orthophosphate <=> Phosphoenolpyruvate + D-Arabinose 5-phosphate + H2O (R03254, EC 2.5.1.55). Catalysed by 2-dehydro-3-deoxyphosphooctonate aldolase (KDO 8-P synthase): kdsA (LA521A_10680).
(3) 3-Deoxy-D-manno-octulosonate 8-phosphate => 3-Deoxy-D-manno-octulosonate. 3-Deoxy-D-manno-octulosonate 8-phosphate + H2O <=> 3-Deoxy-D-manno-octulosonate + Orthophosphate (R03350, EC 3.1.3.45). Catalysed by 3-deoxy-D-manno-octulosonate 8-phosphate phosphatase (KDO 8-P phosphatase): LA521A_28850.
(4) 3-Deoxy-D-manno-octulosonate => CMP-3-deoxy-D-manno-octulosonate. CTP + 3-Deoxy-D-manno-octulosonate <=> Diphosphate + CMP-3-deoxy-D-manno-octulosonate (R03351, EC 2.7.7.38). Catalysed by 3-deoxy-manno-octulosonate cytidylyltransferase (CMP-KDO synthetase): kdsB (LA521A_21820).

[Reaction sequence 2]
(1) D-Glucose 1-phosphate => dTDP-glucose. dTTP + D-Glucose 1-phosphate <=> Diphosphate + dTDP-glucose (R02328, EC 2.7.7.24). Catalysed by glucose-1-phosphate thymidylyltransferase: rfbA (LA521A_28220).
(2) dTDP-glucose => dTDP-4-oxo-6-deoxy-D-glucose. dTDP-glucose <=> dTDP-4-oxo-6-deoxy-D-glucose + H2O (R06513, EC 4.2.1.46). Catalysed by dTDP-glucose 4,6-dehydratase: rfbB (LA521A_28230).
(3) dTDP-4-oxo-6-deoxy-D-glucose <=> dTDP-4-dehydro-beta-L-rhamnose (R06514, EC 5.1.3.13). Catalysed by dTDP-4-dehydrorhamnose 3,5-epimerase: rfbC (LA521A_28210).
(4) dTDP-4-dehydro-beta-L-rhamnose => dTDP-L-rhamnose. dTDP-L-rhamnose + NADP+ <=> dTDP-4-dehydro-beta-L-rhamnose + NADPH + H+ (R02777, EC 1.1.1.133). Catalysed by dTDP-4-dehydrorhamnose reductase: rfbD (LA521A_28200).

[Reaction sequence 3 (genes listed for only part of it)]
(1) D-Glucose 1-phosphate <=> CDP-glucose. CTP + D-Glucose 1-phosphate <=> Diphosphate + CDP-glucose (R00956, EC 2.7.7.33). Catalysed by glucose-1-phosphate cytidylyltransferase: rfbF (LA521A_26850).
(2) CDP-glucose => CDP-4-dehydro-6-deoxy-D-glucose. CDP-glucose <=> CDP-4-dehydro-6-deoxy-D-glucose + H2O (R02426, EC 4.2.1.45). Catalysed by CDP-glucose 4,6-dehydratase: rfbG (LA521A_26820).
(3) CDP-4-dehydro-6-deoxy-D-glucose => CDP-4-dehydro-3,6-dideoxy-D-glucose. Reaction R03391 or R03392. No gene is listed for this step.
(4) CDP-4-dehydro-3,6-dideoxy-D-glucose => CDP-3,6-dideoxy-D-glucose. Reaction R04265. No gene is listed for this step.
(5) CDP-3,6-dideoxy-D-glucose <=> CDP-3,6-dideoxy-D-mannose (R04266, EC 5.1.3.10). Catalysed by CDP-paratose 2-epimerase: LA521A_11930.

[Reaction sequence 4 (genes listed for only part of it)]
(1) UDP-N-acetyl-alpha-D-glucosamine => UDP-N-acetyl-2-amino-2-deoxy-D-glucuronate. UDP-N-acetyl-alpha-D-glucosamine + 2 NAD+ + H2O <=> UDP-N-acetyl-2-amino-2-deoxy-D-glucuronate + 2 NADH + 2 H+ (R00421, EC 1.1.1.136). Catalysed by UDP-N-acetyl-D-glucosamine/UDP-N-acetyl-D-galactosamine dehydrogenase: tviB (LA521A_12700), LA521A_21690.
(2) UDP-N-acetyl-2-amino-2-deoxy-D-glucuronate <=> UDP-N-acetyl-D-galactosaminuronic acid. Reaction R08706. No gene is listed for this step.
(3) From the substrate of step 1: UDP-N-acetyl-alpha-D-glucosamine => UDP-N-acetyl-D-galactosamine. Reaction R00418. No gene is listed for this step.
(4) UDP-N-acetyl-D-galactosamine => UDP-N-acetyl-D-galactosaminuronic acid. UDP-N-acetyl-D-galactosamine + 2 NAD+ + H2O <=> UDP-N-acetyl-D-galactosaminuronic acid + 2 NADH + 2 H+ (R06894, EC 1.1.1.-). Catalysed by UDP-N-acetyl-D-glucosamine/UDP-N-acetyl-D-galactosamine dehydrogenase: tviB, LA521A_21690.

[Further reactions]
  UDP-glucose => UDP-glucuronate. UDP-glucose + H2O + 2 NAD+ <=> UDP-glucuronate + 2 NADH + 2 H+ (R00286, EC 1.1.1.22). Catalysed by UDPglucose 6-dehydrogenase: LA521A_14950.
  UDP-N-acetyl-alpha-D-glucosamine <=> UDP-N-acetyl-D-mannosamine (R00420, EC 5.1.3.14). Catalysed by UDP-N-acetylglucosamine 2-epimerase (non-hydrolysing): wecB (LA521A_06700).
  D-Mannose 1-phosphate <=> GDP-mannose. GTP + D-Mannose 1-phosphate <=> Diphosphate + GDP-mannose (R00885, EC 2.7.7.13). Catalysed by mannose-1-phosphate guanylyltransferase / mannose-6-phosphate isomerase: LA521A_06730.
  D-Glucose 1-phosphate <=> UDP-glucose. UTP + D-Glucose 1-phosphate <=> Diphosphate + UDP-glucose (R00289, EC 2.7.7.9). Catalysed by UTP--glucose-1-phosphate uridylyltransferase: galU (LA521A_15570).
  N-Acetyl-alpha-D-glucosamine 1-phosphate => UDP-N-acetyl-alpha-D-glucosamine. UTP + N-Acetyl-alpha-D-glucosamine 1-phosphate <=> Diphosphate + UDP-N-acetyl-alpha-D-glucosamine (R00416, EC 2.7.7.23). Catalysed by bifunctional UDP-N-acetylglucosamine pyrophosphorylase / glucosamine-1-phosphate N-acetyltransferase: glmU (LA521A_34000).

[Compounds on the reference map, across all species]
UDP-glucose; UDP-N-acetyl-alpha-D-glucosamine; UDP-alpha-D-galactose; D-Fructose 6-phosphate; GDP-mannose; D-Glucose 1-phosphate; CMP-N-acetylneuraminate; UDP-glucuronate; UDP-N-acetyl-D-galactosamine; N-Acetylneuraminate; D-Mannose 6-phosphate; GDP-L-fucose; CDP-glucose; UDP-D-galacturonate; D-Mannose 1-phosphate; N-Acetyl-D-mannosamine; dTDP-4-dehydro-beta-L-rhamnose; dTDP-glucose; UDP-N-acetyl-D-mannosamine; CDP-4-dehydro-6-deoxy-D-glucose; GDP-4-dehydro-6-deoxy-D-mannose; CDP-abequose; UDP-L-iduronate; GDP-6-deoxy-D-talose; GDP-6-deoxy-D-mannose; dTDP-6-deoxy-beta-L-talose; dTDP-L-rhamnose; CDP-3,6-dideoxy-D-glucose; CDP-3,6-dideoxy-D-mannose; UDP-alpha-D-galactofuranose; dTDP-4-amino-4,6-dideoxy-D-glucose; CDP-4-dehydro-3,6-dideoxy-D-glucose; dTDP-4-amino-4,6-dideoxy-D-galactose; N-Acetyl-alpha-D-glucosamine 1-phosphate; UDP-N-acetyl-2-amino-2-deoxy-D-glucuronate; UDP-2-acetamido-4-dehydro-2,6-dideoxyglucose; UDP-2-acetamido-4-amino-2,4,6-trideoxy-alpha-D-glucose; dTDP-4-acetamido-4,6-dideoxy-D-glucose; UDP-N-acetyl-D-mannosaminouronate; dTDP-D-fucose; dTDP-4-oxo-6-deoxy-D-glucose; dTDP-3-oxo-6-deoxy-D-glucose; dTDP-3-amino-3,6-dideoxy-D-glucose; UDP-N-acetyl-D-galactosaminuronic acid; CDP-4-dehydro-3,6-dideoxy-D-glucose epimer; CDP-ascarylose; UDP-2,3-diacetamido-2,3-dideoxy-alpha-D-glucuronate; UDP-2,3-diacetamido-2,3-dideoxy-alpha-D-mannuronate; UDP-2-acetamido-2,6-dideoxy-beta-L-arabino-hexos-4-ulose; dTDP-3-amino-3,6-dideoxy-alpha-D-galactopyranose; dTDP-3-dehydro-6-deoxy-alpha-D-galactopyranose; UDP-4-amino-4,6-dideoxy-N-acetyl-beta-L-altrosamine; UDP-2,4-bis(acetamido)-2,4,6-trideoxy-beta-L-altropyranose; 2,4-Bis(acetamido)-2,4,6-trideoxy-beta-L-altropyranose; Pseudaminic acid; CMP-pseudaminic acid; dTDP-3-acetamido-3,6-dideoxy-alpha-D-galactopyranose; UDP-2-acetamido-3-amino-2,3-dideoxy-alpha-D-glucuronate; UDP-2-acetamido-2-deoxy-alpha-D-ribo-hex-3-uluronate; dTDP-4-acetamido-4,6-dideoxy-alpha-D-galactose; GDP-4-dehydro-3,6-dideoxy-alpha-D-mannose; GDP-beta-L-colitose; GDP-4-amino-4,6-dideoxy-alpha-D-mannose; GDP-4-acetamido-4,6-dideoxy-alpha-D-mannose; dTDP-alpha-D-fucofuranose; UDP-2-acetamido-2,6-dideoxy-beta-L-talose; UDP-2-acetamido-2,6-dideoxy-beta-L-lyxo-4-hexulose; UDP-N-acetyl-beta-L-fucosamine; UDP-2-acetamido-2-deoxy-alpha-D-galacturonamide; UDP-2,3-dideoxy-2-acetamido-3-acetamidino-alpha-D-mannuronic acid; UDP-2-acetamido-4-(D-alanylamino)-2,4,6-trideoxy-alpha-D-glucopyranose; UDP-2-acetamido-4-(D-alanylamino)-2,4,6-trideoxy-alpha-D-mannopyranose; 2-Acetamido-4-(D-alanylamino)-2,4,6-trideoxy-D-mannopyranose; 5-N-Acetyl-7-N-(D-alanyl)-legionaminic acid; CMP-5-N-acetyl-7-N-(D-alanyl)-legionaminic acid; UDP-2,4-diacetamido-2,4,6-trideoxy-beta-L-idose; UDP-2,4-diacetamido-2,4,6-trideoxy-beta-L-gulose; 2,4-Diacetamido-2,4,6-trideoxy-beta-L-gulose; 5,7-Diacetamido-3,5,7,9-tetradeoxy-L-glycero-D-galacto-non-2-ulosonic acid; CMP-5,7-diacetamido-3,5,7,9-tetradeoxy-L-glycero-D-galacto-non-2-ulosonic acid; dTDP-3-acetamido-3,6-dideoxy-alpha-D-glucose; UDP-2-acetamido-2,6-dideoxy-beta-L-mannose; UDP-2-acetamido-2,6-dideoxy-beta-L-glucose; UDP-2-acetamido-2,6-dideoxy-alpha-D-galactose; UDP-2-acetamido-2,6-dideoxy-alpha-D-glucose; UDP-2,6-dideoxy-2-acetamidino-beta-L-galactose; UDP-4-amino-4,6-dideoxy-N-acetyl-beta-L-idosamine; GDP-N-formyl-alpha-D-perosamine; UDP-2-acetamido-4-amino-2,4,6-trideoxy-D-galactose; UDP-2-acetamido-2-deoxy-L-altruronic acid

This pathway is O-Antigen nucleotide sugar biosynthesis - Lysobacter auxotrophicus.
KEGG pathway laux00541
Class: Metabolism > Glycan biosynthesis and metabolism

The O-antigen is a repetitive glycan polymer with a repeat unit of two to six sugar residues, and comprises the outermost and immunogenic domain of the lipopolysaccharide (map00540). Most of the sugar residues are derived from nucleotide sugars and the genes for their biosynthesis seem to be well conserved among Gram-negative bacterial species. They include UDP-sugars synthesized from Glc-1P via UDP-Glc or from GlcNAc-1P via UDP-GlcNAc, GDP-sugars synthesized from Fru-6P via GDP-Man, and dTDP-sugars and CDP-sugars synthesized from Glc-1P via dTDP-Glc and CDP-Glc, respectively. CMP-sugars are also synthesized from UDP-GlcNAc. The O-antigen nucleotide sugar biosynthesis genes often form gene clusters with glycosyltransferase genes and other processing genes such as for translocation and polymerization.

[Modules complete in this genome]
  CMP-KDO biosynthesis, ribulose-5P => CMP-KDO (M00063)
  dTDP-L-Rha biosynthesis, Glc-1P => dTDP-L-Rha (M00793)

[Related pathways]
  Amino sugar and nucleotide sugar metabolism
